Bacillus sp. H15-1
==================

Carbohydrate-active enzymes of this genome, by CAZy family (locus or protein name [GenBank protein]).
Taxonomy ID: 1856406
Lineage: cellular organisms; Bacteria; Bacillati; Bacillota; Bacilli; Caryophanales; Bacillaceae; Bacillus; unclassified Bacillus (in: firmicutes)
Glycoside Hydrolases (GH) in 55 proteins; GlycosylTransferases (GT) in 42 proteins; Polysaccharide Lyases (PL) in 7 proteins; Carbohydrate Esterases (CE) in 12 proteins; Carbohydrate-Binding Modules (CBM) in 26 proteins

GH1 (6): BSZ43_20730 [APJ29027.1]; BSZ43_01995 [APJ25668.1]; BSZ43_20535 [APJ28992.1]; BSZ43_12650 [APJ27573.1]; BSZ43_20655 [APJ29014.1]; BSZ43_03785 [APJ29188.1]
GH3 (1): BSZ43_01015 [APJ25495.1]
GH3+CBM92+CBM6 (1): BSZ43_17480 [APJ28431.1]
GH4 (4): BSZ43_04315 [APJ26079.1]; BSZ43_05785 [APJ26323.1]; BSZ43_01735 [APJ25620.1]; BSZ43_20130 [APJ28916.1]
GH5 (2): BSZ43_09220 [APJ26961.1]; BSZ43_09215 [APJ26960.1]
GH5+CBM3 (1): BSZ43_10245 [APJ29232.1]
GH9+CBM3 (1): BSZ43_09205 [APJ26958.1]
GH12 (1): BSZ43_16355 [APJ28225.1]
GH13 (4): BSZ43_16340 [APJ28222.1]; BSZ43_04025 [APJ26026.1]; BSZ43_03380 [APJ25912.1]; BSZ43_03340 [APJ25904.1]
GH18 (1): BSZ43_01755 [APJ25624.1]
GH18+CBM5 (1): BSZ43_01750 [APJ25623.1]
GH23 (2): BSZ43_06360 [APJ26427.1]; BSZ43_10850 [APJ27253.1]
GH25+CBM50+CBM50 (2): BSZ43_17705 [APJ28473.1]; BSZ43_07510 [APJ26641.1]
GH28 (1): BSZ43_17325 [APJ28402.1]
GH31 (2): BSZ43_17475 [APJ28430.1]; BSZ43_10395 [APJ27172.1]
GH32 (3): BSZ43_20570 [APJ28999.1]; BSZ43_18270 [APJ28570.1]; BSZ43_19785 [APJ28848.1]
GH32+CBM66 (1): BSZ43_13970 [APJ27815.1]
GH42 (3): BSZ43_02290 [APJ25722.1]; BSZ43_07005 [APJ26545.1]; BSZ43_21050 [APJ29083.1]
GH43 (2): BSZ43_15005 [APJ28002.1]; BSZ43_06585 [APJ29208.1]
GH43+CBM91 (2): BSZ43_04360 [APJ26088.1]; BSZ43_04355 [APJ26087.1]
GH48 (1): BSZ43_09210 [APJ26959.1]
GH51 (1): BSZ43_14965 [APJ27994.1]
GH53 (1): BSZ43_21045 [APJ29346.1]
GH65 (1): BSZ43_03375 [APJ25911.1]
GH68 (1): BSZ43_18265 [APJ28569.1]
GH73 (1): BSZ43_17740 [APJ28479.1]
GH105 (2): BSZ43_06950 [APJ26535.1]; BSZ43_15655 [APJ28119.1]
GH126 (1): BSZ43_20820 [APJ29041.1]
GH171 (1): BSZ43_01010 [APJ25494.1]
GT1 (3): BSZ43_04235 [APJ26063.1]; BSZ43_02695 [APJ25796.1]; BSZ43_09545 [APJ27020.1]
GT2 (11): BSZ43_20460 [APJ28978.1]; BSZ43_20835 [APJ29044.1]; BSZ43_20610 [APJ29340.1]; BSZ43_18170 [APJ28552.1]; BSZ43_18725 [APJ28655.1]; BSZ43_10610 [APJ27212.1]; BSZ43_19770 [APJ28846.1]; BSZ43_04080 [APJ29192.1]; BSZ43_04455 [APJ26104.1]; BSZ43_18160 [APJ28550.1]; BSZ43_18185 [APJ28555.1]
GT4 (8): BSZ43_18190 [APJ28556.1]; BSZ43_13175 [APJ27669.1]; BSZ43_18720 [APJ28654.1]; BSZ43_15795 [APJ28147.1]; BSZ43_10870 [APJ27257.1]; BSZ43_11780 [APJ27420.1]; BSZ43_18180 [APJ28554.1]; BSZ43_18750 [APJ28660.1]
GT4+GT2 (1): BSZ43_04075 [APJ26035.1]
GT4+GT4 (1): BSZ43_18805 [APJ28671.1]
GT5 (1): BSZ43_15970 [APJ28179.1]
GT8 (1): BSZ43_20020 [APJ28894.1]
GT26 (1): BSZ43_18820 [APJ29324.1]
GT28 (3): BSZ43_11515 [APJ27372.1]; BSZ43_16275 [APJ28210.1]; BSZ43_08505 [APJ26829.1]
GT51 (3): BSZ43_11705 [APJ27406.1]; BSZ43_19595 [APJ28816.1]; BSZ43_16475 [APJ29304.1]
GT119 (6): BSZ43_19830 [APJ28857.1]; BSZ43_19835 [APJ28858.1]; BSZ43_08500 [APJ26828.1]; BSZ43_03310 [APJ25898.1]; BSZ43_08320 [APJ26793.1]; BSZ43_03305 [APJ25897.1]
GT122 (1): BSZ43_18175 [APJ28553.1]
GTnc (1): BSZ43_04070 [APJ26034.1]
PL1 (2): BSZ43_15125 [APJ28025.1]; BSZ43_20340 [APJ28956.1]
PL3 (1): BSZ43_18435 [APJ29321.1]
PL9 (1): BSZ43_10280 [APJ27150.1]
PL11 (2): BSZ43_06975 [APJ26540.1]; BSZ43_06990 [APJ26542.1]
PL26 (1): BSZ43_07010 [APJ26546.1]
CE4 (4): BSZ43_04180 [APJ29193.1]; BSZ43_03335 [APJ25903.1]; BSZ43_00955 [APJ25489.1]; BSZ43_09280 [APJ26972.1]
CE7 (1): BSZ43_01955 [APJ25660.1]
CE8 (1): BSZ43_17260 [APJ28391.1]
CE9 (1): BSZ43_21310 [APJ29130.1]
CE12 (4): BSZ43_06960 [APJ26537.1]; BSZ43_07000 [APJ26544.1]; BSZ43_06985 [APJ26541.1]; BSZ43_20195 [APJ28928.1]
CE14 (1): BSZ43_11785 [APJ27421.1]
CBM34+GH13 (1): BSZ43_03350 [APJ25906.1]
CBM50 (5): BSZ43_14550 [APJ27923.1]; BSZ43_06805 [APJ26508.1]; BSZ43_14400 [APJ27896.1]; BSZ43_07910 [APJ29212.1]; BSZ43_12060 [APJ27472.1]
CBM50+CBM50 (4): BSZ43_06650 [APJ26479.1]; BSZ43_05070 [APJ26197.1]; BSZ43_10895 [APJ27262.1]; BSZ43_12095 [APJ27477.1]
CBM50+CBM50+CBM50+CBM50 (1): BSZ43_11180 [APJ27312.1]
CBM50+CBM50+GH18 (2): BSZ43_09565 [APJ27024.1]; BSZ43_00130 [APJ25356.1]
CBM63 (1): BSZ43_11220 [APJ27319.1]
CBM68+CBM48+GH13 (1): BSZ43_15550 [APJ28101.1]